Urea cycle in Lentibacillus persicus

Class: Nitrogen metabolism. Proteins placed by automatic annotation (unreviewed entries).

Sub-pathway: L-ornithine and urea from L-arginine
Step 1 of 1: arginase (EC 3.5.3.1). Genes: SAMN05216238_109159 (A0A1I1YGR1)
  L-arginine + H2O = urea + L-ornithine [RHEA:20569]
